Tryptophan Metabolism (SMP0399829, PW410870)

Organism: Grimontia hollisae CIP 101886
Category: Metabolite Pathway / Metabolic
Propagated by homology from SMP0000835

Reactions among these elements:
1. 2-Aminoacrylic acid => 2-iminopropanoate
2. 2-iminopropanoate + Water + Hydrogen Ion => Ammonium + Pyruvic acid
3. NAD + Coenzyme A + Pyruvic acid => Acetyl-CoA + Carbon dioxide + NADH

Proteins:
Aminodeoxychorismate synthase; Acetylglutamate kinase; Tryptophan synthase alpha chain; Tryptophan synthase beta chain; Kinase

Genes in the diagram:
argB, VHA_002153

Compounds and other labels in the diagram:
(1S,2R)-1-C-(indol-3-yl)glycerol 3-phosphate; 1-(o-carboxyphenylamino)-1'-deoxyribulose 5'-phosphate; 2-Aminoacrylic acid; 2-Aminobenzoic acid; 2-iminopropanoate; Acetyl-CoA; Ammonium; Carbon dioxide; Chorismate; Coenzyme A; D-Glutamine; D-Glyceraldehyde 3-phosphate; Hydrogen Ion; Indole; L-Glutamic acid; L-Glutamine; L-Serine; L-Tryptophan;  N-(5-phosphoribosyl)-anthranilate; NAD; NADH; Phosphoribosyl pyrophosphate; Pyrophosphate; Pyruvic acid; Water

Summary:
The biosynthesis of L-tryptophan begins with L-glutamine interacting with a chorismate through a anthranilate synthase which results in a L-glutamic acid, a pyruvic acid, a hydrogen ion and a 2-aminobenzoic acid. The aminobenzoic acid interacts with a phosphoribosyl pyrophosphate through an anthranilate synthase component II resulting in a pyrophosphate and a N-(5-phosphoribosyl)-anthranilate. The latter compound is then metabolized by an indole-3-glycerol phosphate synthase / phosphoribosylanthranilate isomerase resulting in a 1-(o-carboxyphenylamino)-1-deoxyribulose 5'-phosphate. This compound then interacts with a hydrogen ion through a indole-3-glycerol phosphate synthase / phosphoribosylanthranilate isomerase resulting in the release of carbon dioxide, a water molecule and a (1S,2R)-1-C-(indol-3-yl)glycerol 3-phosphate. The latter compound then interacts with a D-glyceraldehyde 3-phosphate and an Indole. The indole interacts with an L-serine through a tryptophan synthase, β subunit dimer resulting in a water molecule and an L-tryptophan. The metabolism of L-tryptophan starts with L-tryptophan being dehydrogenated by a tryptophanase / L-cysteine desulfhydrase resulting in the release of a hydrogen ion, an Indole and a 2-aminoacrylic acid. The latter compound is isomerized into a 2-iminopropanoate. This compound then interacts with a water molecule and a hydrogen ion spontaneously resulting in the release of an Ammonium and a pyruvic acid. The pyruvic acid then interacts with a coenzyme A through a NAD driven pyruvate dehydrogenase complex resulting in the release of a NADH, a carbon dioxide and an Acetyl-CoA